One subsystem of EMBL GEMs Gilvimarinus polysaccharolyticus YN3, a genome-scale metabolic model of Gilvimarinus polysaccharolyticus YN3: 55 reactions and 23 genes.
The model file names no subsystems; reactions are grouped by the subsystem or pathway that their identifiers have in BiGG, VMH, KEGG or MetaCyc, so a group may be only a fragment of its pathway.

1. 3-deoxy -D-manno-octulosonic -acid 8-phosphate synthase, EC 2.5.1.55
   D-Arabinose 5-phosphate + H2O + Phosphoenolpyruvate => 3-Deoxy-D-manno-octulosonate 8-phosphate + Phosphate  (cytosol)
   Genes: WP_049721254.1

2. 3-deoxy-manno-octulosonate-8-phosphatase, EC 3.1.3.45
   H2O + 3-Deoxy-D-manno-octulosonate 8-phosphate => 3-Deoxy-D-manno-2-octulosonate + Phosphate  (cytosol)
   Genes: WP_049723623.1

3. 3-deoxy-manno-octulosonate cytidylyltransferase, EC 2.7.7.38
   CTP + 3-Deoxy-D-manno-2-octulosonate => CMP-3-deoxy-D-manno-octulosonate + Diphosphate  (cytosol)
   Genes: WP_049721922.1

4. 3-deoxy-D-manno-octulosonic acid transferase, EC 2.4.99.12
   CMP-3-deoxy-D-manno-octulosonate + 2,3,2'3'-Tetrakis(beta-hydroxymyristoyl)-D-glucosaminyl-1,6-beta-D-glucosamine 1,4'-bisphosphate => CMP + H+ + KDO-lipid IV(A)  (cytosol)
   Genes: WP_049723890.1

5. 3-deoxy-D-manno-octulosonic acid transferase, EC 2.4.99.13
   CMP-3-deoxy-D-manno-octulosonate + KDO-lipid IV(A) => CMP + H+ + KDO(2)-lipid IV(A)  (cytosol)
   Genes: WP_049723890.1

6. Endotoxin Synthesis (lauroyl transferase), EC 2.3.1.241
   Dodecanoyl-ACP (n-C12:0ACP) + KDO(2)-lipid IV(A) => Acyl carrier protein + KDO(2)-lipid IV(A) with laurate  (cytosol)
   Genes: WP_049722050.1 or WP_049722300.1

7. UDP-N-acetylglucosamine acyltransferase, EC 2.3.1.129
   (R)-3-Hydroxytetradecanoyl-[acyl-carrier protein] + UDP-N-acetyl-D-glucosamine <=> Acyl carrier protein + UDP-3-O-(3-hydroxytetradecanoyl)-N-acetylglucosamine  (cytosol)
   Genes: WP_049721539.1 or (WP_049721539.1 and WP_049721610.1)

8. UDP-3-O-acetylglucosamine deacetylase, EC 3.5.1.108
   H2O + UDP-3-O-(3-hydroxytetradecanoyl)-N-acetylglucosamine => Acetate + UDP-3-O-(3-hydroxytetradecanoyl)-D-glucosamine  (cytosol)
   Genes: WP_049723581.1

9. UDP-3-O-(3-hydroxymyristoyl)glucosamine acyltransferase, EC 2.3.1.191
   (R)-3-Hydroxytetradecanoyl-[acyl-carrier protein] + UDP-3-O-(3-hydroxytetradecanoyl)-D-glucosamine => Acyl carrier protein + H+ + UDP-2,3-bis(3-hydroxytetradecanoyl)glucosamine  (cytosol)
   Genes: WP_049721537.1

10. Lipid A disaccaride synthase, EC 2.4.1.182
   2,3-Bis(3-hydroxytetradecanoyl)-beta-D-glucosaminyl 1-phosphate + UDP-2,3-bis(3-hydroxytetradecanoyl)glucosamine => H+ + Lipid A Disaccharide + UDP  (cytosol)
   Genes: WP_049721540.1

11. Tetraacyldisaccharide 4'kinase, EC 2.7.1.130
   ATP + Lipid A Disaccharide => ADP + H+ + 2,3,2'3'-Tetrakis(beta-hydroxymyristoyl)-D-glucosaminyl-1,6-beta-D-glucosamine 1,4'-bisphosphate  (cytosol)
   Genes: WP_049721923.1

12. UDP-sugar hydrolase, EC 3.6.1.54
   H2O + UDP-2,3-bis(3-hydroxytetradecanoyl)glucosamine => 2 H+ + 2,3-Bis(3-hydroxytetradecanoyl)-beta-D-glucosaminyl 1-phosphate + UMP  (cytosol)
   Genes: WP_049721449.1 or WP_084005348.1

13. Endotoxin Synthesis (myristoyl transferase), EC 2.3.1.243
   KDO(2)-lipid IV(A) with laurate + Myristoyl-ACP (n-C14:0ACP) => Acyl carrier protein + KDO(2)-lipid (A)  (cytosol)

14. Heptosyltransferase I (LPS core synthesis), EC 2.4
   ADP-L-glycero-D-manno-heptose + KDO(2)-lipid (A) => ADP + H+ + Heptosyl-kdo2-lipidA  (cytosol)
   Genes: WP_049722216.1

15. Heptosyltransferase II (LPS core synthesis), EC 2
   ADP-L-glycero-D-manno-heptose + Heptosyl-kdo2-lipidA => ADP + H+ + Heptosyl-heptosyl-kdo2-lipidA  (cytosol)
   Genes: WP_049723965.1

16. Glucosyltransferase (LPS core synthesis) (glucosyl-(1->4Hep1)-heptosyl-(1->3)-heptosyl-(1->5)-kdo2-lipidA)
   Heptosyl-heptosyl-kdo2-lipidA + UDPglucose => H+ + UDP + Glucosyl-heptosyl-heptosyl-kdo2-lipidA  (cytosol)
   Genes: WP_049723966.1

17. Heptosyltransferase (LPS core synthesis) (heptosyl-(1->3Hep2)-glucosyl-(1->4Hep1)-heptosyl-(1->3)-heptosyl-(1->5)-kdo2-lipidA)
   ADP-L-glycero-D-manno-heptose + Glucosyl-heptosyl-heptosyl-kdo2-lipidA => ADP + H+ + Heptosyl-glucosyl-heptosyl-heptosyl-kdo2-lipidA  (cytosol)

18. Geobacter metallireucens modelified lipid A transport via ABC system (periplasm)
   ATP [cytosol] + H2O [cytosol] + Heptosyl-glucosyl-heptosyl-heptosyl-kdo2-lipidA [cytosol] => ADP [cytosol] + H+ [cytosol] + Phosphate [cytosol] + Heptosyl-glucosyl-heptosyl-heptosyl-kdo2-lipidA [periplasm]
   Genes: WP_049721572.1

19. 4-amino-4-deoxy-L-arabinotransferase (LPS lipid A modification, periplasmic face of membrane))
   Undecaprenyl phosphate-4-amino-4-deoxy-L-arabinose + Heptosyl-glucosyl-heptosyl-heptosyl-kdo2-lipidA => Undecaprenyl phosphate + 4-Amino-4-deoxy-L-arabinose modified core oligosaccharide lipid A (G. metallireducens, variant 1)  (periplasm)

20. G. metallireducens core lipid A transport via ABC system (periplasm to extracellular)
   ATP [cytosol] + H2O [cytosol] + 4-Amino-4-deoxy-L-arabinose modified core oligosaccharide lipid A (G. metallireducens, variant 1) [periplasm] => ADP [cytosol] + H+ [cytosol] + Phosphate [cytosol] + 4-Amino-4-deoxy-L-arabinose modified core oligosaccharide lipid A (G. metallireducens, variant 1) [extracellular space]

21. Undecaprenyl phosphate transport (cytoplasm to periplasm)
   Undecaprenyl phosphate [periplasm] => Undecaprenyl phosphate [cytosol]

22. LPS heptose kinase I (LPS core synthesis)
   ATP + Heptosyl-heptosyl-kdo2-lipidA => ADP + H+ + Phospho-heptosyl-heptosyl-kdo2-lipidA  (cytosol)

23. Heptosyltransferase III (LPS core synthesis)
   ADP-L-glycero-D-manno-heptose + Phospho-heptosyl-heptosyl-kdo2-lipidA => ADP + H+ + Heptosyl-phospho-heptosyl-heptosyl-kdo2-lipidA  (cytosol)

24. LPS heptose kinase II (LPS core synthesis)
   ATP + Heptosyl-phospho-heptosyl-heptosyl-kdo2-lipidA => ADP + H+ + Phospho-heptosyl-phospho-heptosyl-heptosyl-kdo2-lipidA  (cytosol)

25. 3-deoxy-D-manno-octulosonic acid transferase III (LPS core biosynthesis)
   CMP-3-deoxy-D-manno-octulosonate + Phospho-heptosyl-phospho-heptosyl-heptosyl-kdo2-lipidA => CMP + H+ + Kdo-phospho-heptosyl-phospho-heptosyl-heptosyl-kdo2-lipidA  (cytosol)

26. Rhamnosyltransferase I (LPS core biosynthesis)
   DTDP-L-rhamnose + Kdo-phospho-heptosyl-phospho-heptosyl-heptosyl-kdo2-lipidA => DTDP + H+ + Inner core oligosaccharide lipid A (E coli)  (cytosol)

27. Glucosyltransferase I (LPS core synthesis)
   Inner core oligosaccharide lipid A (E coli) + UDPglucose => Glucosyl-inner core oligosaccharide lipid A + H+ + UDP  (cytosol)

28. Galactosyltransferase I (LPS core synthesis)
   Glucosyl-inner core oligosaccharide lipid A + UDPglucose => Galactosyl-glucosyl-inner core oligosaccharide lipid A + H+ + UDP  (cytosol)

29. Glucosyltransferase II (LPS core synthesis)
   Galactosyl-glucosyl-inner core oligosaccharide lipid A + UDPglucose => Glucosyl-galactosyl-glucosyl-inner core oligosaccharide lipid A + H+ + UDP  (cytosol)

30. Glucosyltransferase III (LPS core synthesis)
   Glucosyl-galactosyl-glucosyl-inner core oligosaccharide lipid A + UDPglucose => Glucosyl-glucosyl-galactosyl-glucosyl-inner core oligosaccharide lipid A + H+ + UDP  (cytosol)

31. Heptosyltransferase IV (LPS core synthesis), EC 2.4.1.56
   ADP-L-glycero-D-manno-heptose + Glucosyl-glucosyl-galactosyl-glucosyl-inner core oligosaccharide lipid A => ADP + Core oligosaccharide lipid A + H+  (cytosol)

32. Core oligosaccharide lipid A transport via ABC system (periplasm)
   ATP [cytosol] + Core oligosaccharide lipid A [cytosol] + H2O [cytosol] => ADP [cytosol] + H+ [cytosol] + Phosphate [cytosol] + Core oligosaccharide lipid A [periplasm]
   Genes: WP_049721226.1

33. Core oligosaccharide lipid A transport via vector (periplasm to extracellular)
   Core oligosaccharide lipid A [periplasm] => Core oligosaccharide lipid A [extracellular space]

34. O16 anitgen (x4) ligase (periplasm)
   Core oligosaccharide lipid A + (O16 antigen)x4 undecaprenyl diphosphate => H+ + (O16 antigen)x4 core oligosaccharide lipid A + Undecaprenyl diphosphate  (periplasm)

35. O16 antigen (x4) core oligosaccharide lipid A transport (periplasm to extracellular)
   (O16 antigen)x4 core oligosaccharide lipid A [periplasm] => (O16 antigen)x4 core oligosaccharide lipid A [extracellular space]

36. Endotoxin Synthesis (palmitoleoyl ACP)
   Cis-hexadec-9-enoyl-[acyl-carrier protein] (n-C16:1) + KDO(2)-lipid IV(A) => Acyl carrier protein + KDO(2)-lipid IV(A) with palmitoleoyl  (cytosol)
   Genes: WP_049722050.1 or WP_049722300.1

37. Endotoxin Synthesis (myristoyl transferase)
   KDO(2)-lipid IV(A) with palmitoleoyl + Myristoyl-ACP (n-C14:0ACP) => Acyl carrier protein + Cold adapted KDO(2)-lipid (A)  (cytosol)

38. Lipid (cold) A transport via ABC system (periplasm)
   ATP [cytosol] + H2O [cytosol] + Cold adapted KDO(2)-lipid (A) [cytosol] => ADP [cytosol] + H+ [cytosol] + Phosphate [cytosol] + Cold adapted KDO(2)-lipid (A) [periplasm]
   Genes: WP_049721226.1

39. Cold lipid A transport via vector (periplasm to extracellular)
   Cold adapted KDO(2)-lipid (A) [periplasm] => Cold adapted KDO(2)-lipid (A) [extracellular space]

40. Rhamanosyl-N-acetylglucosamyl-undecaprenyl diphosphate O-acetyltransferase (LPS O16 antigen biosynthesis)
   Acetyl-CoA + Rhamanosyl-N-acetylglucosamyl-undecaprenyl diphosphate => O-acetyl-rhamanosyl-N-acetylglucosamyl-undecaprenyl diphosphate + CoA  (cytosol)

41. Glucosyltransferase I (LPS O16 antigen biosynthesis)
   O-acetyl-rhamanosyl-N-acetylglucosamyl-undecaprenyl diphosphate + UDPglucose => Glucosyl-O-acetyl-rhamanosyl-N-acetylglucosamyl-undecaprenyl diphosphate + H+ + UDP  (cytosol)

42. Galactofuranosyltransferase (LPS O16 antigen biosynthesis)
   Glucosyl-O-acetyl-rhamanosyl-N-acetylglucosamyl-undecaprenyl diphosphate + UDP-D-galacto-1,4-furanose => Galactofuranosyl-glucosyl-O-acetyl-rhamanosyl-N-acetylglucosamyl-undecaprenyl diphosphate + H+ + UDP  (cytosol)

43. Glucosyltransferase II (LPS O16 antigen biosynthesis)
   Galactofuranosyl-glucosyl-O-acetyl-rhamanosyl-N-acetylglucosamyl-undecaprenyl diphosphate + UDPglucose => H+ + O16 antigen undecaprenyl diphosphate + UDP  (cytosol)

44. O16 antigen (flippase, cytoplasm to periplasm)
   O16 antigen undecaprenyl diphosphate [cytosol] => O16 antigen undecaprenyl diphosphate [periplasm]

45. O16 antigen polymerase (periplasm)
   2 O16 antigen undecaprenyl diphosphate => H+ + (O16 antigen)x2 undecaprenyl diphosphate + Undecaprenyl diphosphate  (periplasm)

46. O16 antigen polymerase (periplasm)
   (O16 antigen)x2 undecaprenyl diphosphate + O16 antigen undecaprenyl diphosphate => H+ + (O16 antigen)x3 undecaprenyl diphosphate + Undecaprenyl diphosphate  (periplasm)

47. O16 antigen polymerase (periplasm)
   (O16 antigen)x3 undecaprenyl diphosphate + O16 antigen undecaprenyl diphosphate => H+ + (O16 antigen)x4 undecaprenyl diphosphate + Undecaprenyl diphosphate  (periplasm)

48. Sedoheptulose 7-phosphate isomerase, EC 5.3.1.28
   Sedoheptulose 7-phosphate => D-Glycero-D-manno-heptose 7-phosphate  (cytosol)
   Genes: WP_049723280.1 or WP_049723970.1

49. D-glycero-D-manno-heptose 7-phosphate kinase
   ATP + D-Glycero-D-manno-heptose 7-phosphate => ADP + D-Glycero-D-manno-heptose 1,7-bisphosphate + H+  (cytosol)
   Genes: WP_049722893.1 or WP_049723499.1

50. D-glycero-D-manno-heptose 1,7-bisphosphate phosphatase
   D-Glycero-D-manno-heptose 1,7-bisphosphate + H2O => D-Glycero-D-manno-heptose 1-phosphate + Phosphate  (cytosol)

51. D-glycero-D-manno-hepose 1-phosphate adenyltransferase, EC 2.7.7.70
   ATP + D-Glycero-D-manno-heptose 1-phosphate + H+ => ADP-D-glycero-D-manno-heptose + Diphosphate  (cytosol)
   Genes: WP_049722893.1 or WP_049723499.1

52. ADP-D-glycero-D-manno-heptose epimerase, EC 5.1.3.20
   ADP-D-glycero-D-manno-heptose => ADP-L-glycero-D-manno-heptose  (cytosol)

53. UDP-glucuronate C-4'' decarboxylase, EC 1.1.1.305
   NAD+ + UDP-D-glucuronate => CO2 + NADH + UDP-4-keto-pyranose  (cytosol)

54. UDP-4''-ketopentose:UDP-4-amino-4-deoxy-L-arabinose aminotransferase, EC 2.6.1.87
   L-Glutamate + UDP-4-keto-pyranose <=> 2-Oxoglutarate + Uridine 5''-diphospho-{beta}-4-deoxy-4-amino-L-arabinose  (cytosol)

55. Transport (cytoplasm to periplasm)
   Undecaprenyl phosphate-4-amino-4-deoxy-L-arabinose [cytosol] => Undecaprenyl phosphate-4-amino-4-deoxy-L-arabinose [periplasm]

Genes: WP_049721226.1, WP_049722050.1, WP_049722300.1, WP_049723966.1, WP_049721572.1, WP_049722893.1, WP_049723499.1, WP_049722216.1, WP_049723965.1, WP_049721922.1, WP_049723623.1, WP_049721254.1, WP_049721540.1, WP_049723890.1, WP_049723280.1, WP_049723970.1, WP_049721923.1, WP_049721537.1, WP_049721539.1, WP_049721610.1, WP_049723581.1, WP_049721449.1, WP_084005348.1

Subsystem: Lipopolysaccharide Biosynthesis / Recycling